# Inositol phosphate metabolism - Flavobacterium commune
KEGG pathway fcm00562
Organism: Flavobacterium commune (Prokaryotes > Bacteria > Bacteroidota > Flavobacterium)
The steps and any description are KEGG's general ones. This genome's genes are matched to them by orthology.
Class: Metabolism > Carbohydrate metabolism

Reactions:
  Glycerone phosphate => D-Glyceraldehyde 3-phosphate. D-Glyceraldehyde 3-phosphate <=> Glycerone phosphate (R01015, EC 5.3.1.1). Catalysed by triosephosphate isomerase (TIM): BIW12_15345.
  myo-Inositol => D-Glucuronate. myo-Inositol + Oxygen <=> D-Glucuronate + H2O (R01184, EC 1.13.99.1). Catalysed by inositol oxygenase: BIW12_10035.
  Phytic acid => D-myo-Inositol 1,2,4,5,6-pentakisphosphate. Phytic acid + H2O <=> D-myo-Inositol 1,2,4,5,6-pentakisphosphate + Orthophosphate (R03371, EC 3.1.3.8). Catalysed by 3-phytase: BIW12_08675.
